Lysine biosynthesis - Desulfatibacillum aliphaticivorans
KEGG pathway dal00300
Organism: Desulfatibacillum aliphaticivorans (Prokaryotes > Bacteria > Thermodesulfobacteriota > Desulfatibacillum)
Derived from the reference map by orthology, which does not show that the pathway is active here.
Class: Metabolism > Amino acid metabolism

Lysine biosynthesis, DAP aminotransferase pathway, aspartate => lysine (module M00527, complete in this genome):
(1) L-Aspartate => 4-Phospho-L-aspartate. ATP + L-Aspartate <=> ADP + 4-Phospho-L-aspartate (R00480, EC 2.7.2.4). Catalysed by aspartate kinase: Dalk_1171, Dalk_3330.
(2) 4-Phospho-L-aspartate => L-Aspartate 4-semialdehyde. L-Aspartate 4-semialdehyde + Orthophosphate + NADP+ <=> 4-Phospho-L-aspartate + NADPH + H+ (R02291, EC 1.2.1.11). Catalysed by aspartate-semialdehyde dehydrogenase: Dalk_2571.
(3) L-Aspartate 4-semialdehyde => (2S,4S)-4-Hydroxy-2,3,4,5-tetrahydrodipicolinate. L-Aspartate 4-semialdehyde + Pyruvate <=> (2S,4S)-4-Hydroxy-2,3,4,5-tetrahydrodipicolinate + H2O (R10147, EC 4.3.3.7). Catalysed by 4-hydroxy-tetrahydrodipicolinate synthase: Dalk_4106.
(4) (2S,4S)-4-Hydroxy-2,3,4,5-tetrahydrodipicolinate => 2,3,4,5-Tetrahydrodipicolinate. 2,3,4,5-Tetrahydrodipicolinate + NAD+ + H2O <=> (2S,4S)-4-Hydroxy-2,3,4,5-tetrahydrodipicolinate + NADH + H+ (R04198, EC 1.17.1.8). Catalysed by 4-hydroxy-tetrahydrodipicolinate reductase: Dalk_0961. Alternatively: 2,3,4,5-Tetrahydrodipicolinate + NADP+ + H2O <=> (2S,4S)-4-Hydroxy-2,3,4,5-tetrahydrodipicolinate + NADPH + H+ (R04199, EC 1.17.1.8). Catalysed by 4-hydroxy-tetrahydrodipicolinate reductase: Dalk_0961.
(5) 2,3,4,5-Tetrahydrodipicolinate <=> LL-2,6-Diaminoheptanedioate. LL-2,6-Diaminoheptanedioate + 2-Oxoglutarate <=> 2,3,4,5-Tetrahydrodipicolinate + L-Glutamate + H2O (R07613, EC 2.6.1.83). Catalysed by LL-diaminopimelate aminotransferase: Dalk_0414.
(6) LL-2,6-Diaminoheptanedioate <=> meso-2,6-Diaminoheptanedioate (R02735, EC 5.1.1.7). Catalysed by diaminopimelate epimerase: Dalk_0413.
(7) meso-2,6-Diaminoheptanedioate => L-Lysine. meso-2,6-Diaminoheptanedioate <=> L-Lysine + CO2 (R00451, EC 4.1.1.20). Catalysed by diaminopimelate decarboxylase: Dalk_0412, Dalk_1414, Dalk_4029.

Lysine biosynthesis, succinyl-DAP pathway, aspartate => lysine (module M00016, partly present):
(1) L-Aspartate => 4-Phospho-L-aspartate. Reaction R00480 (Dalk_1171, Dalk_3330), as in step 1 of module M00527.
(2) 4-Phospho-L-aspartate => L-Aspartate 4-semialdehyde. Reaction R02291 (Dalk_2571), as in step 2 of module M00527.
(3) L-Aspartate 4-semialdehyde => (2S,4S)-4-Hydroxy-2,3,4,5-tetrahydrodipicolinate. Reaction R10147 (Dalk_4106), as in step 3 of module M00527.
(4) (2S,4S)-4-Hydroxy-2,3,4,5-tetrahydrodipicolinate => 2,3,4,5-Tetrahydrodipicolinate. Reaction R04198 (Dalk_0961), as in step 4 of module M00527. Alternatively: Reaction R04199 (Dalk_0961), as in step 4 of module M00527.
(5) 2,3,4,5-Tetrahydrodipicolinate => N-Succinyl-2-L-amino-6-oxoheptanedioate. Reaction R04365. No gene is listed for this step.
(6) N-Succinyl-2-L-amino-6-oxoheptanedioate <=> N-Succinyl-LL-2,6-diaminoheptanedioate. N-Succinyl-LL-2,6-diaminoheptanedioate + 2-Oxoglutarate <=> N-Succinyl-2-L-amino-6-oxoheptanedioate + L-Glutamate (R04475, EC 2.6.1.17). Catalysed by acetylornithine/N-succinyldiaminopimelate aminotransferase: Dalk_0407, Dalk_4472.
(7) N-Succinyl-LL-2,6-diaminoheptanedioate => LL-2,6-Diaminoheptanedioate. N-Succinyl-LL-2,6-diaminoheptanedioate + H2O <=> Succinate + LL-2,6-Diaminoheptanedioate (R02734, EC 3.5.1.18). Catalysed by succinyl-diaminopimelate desuccinylase: Dalk_4098.
(8) LL-2,6-Diaminoheptanedioate <=> meso-2,6-Diaminoheptanedioate. Reaction R02735 (Dalk_0413), as in step 6 of module M00527.
(9) meso-2,6-Diaminoheptanedioate => L-Lysine. Reaction R00451 (Dalk_0412, Dalk_1414, Dalk_4029), as in step 7 of module M00527.

Further reactions:
* meso-2,6-Diaminoheptanedioate => UDP-N-acetylmuramoyl-L-alanyl-gamma-D-glutamyl-meso-2,6-diaminopimelate. ATP + UDP-N-acetylmuramoyl-L-alanyl-D-glutamate + meso-2,6-Diaminoheptanedioate <=> ADP + Orthophosphate + UDP-N-acetylmuramoyl-L-alanyl-gamma-D-glutamyl-meso-2,6-diaminopimelate (R02788, EC 6.3.2.13). Catalysed by UDP-N-acetylmuramoyl-L-alanyl-D-glutamate--2,6-diaminopimelate ligase: Dalk_3136.
* UDP-N-acetylmuramoyl-L-alanyl-gamma-D-glutamyl-meso-2,6-diaminopimelate => UDP-N-acetylmuramoyl-L-alanyl-D-glutamyl-6-carboxy-L-lysyl-D-alanyl-D-alanine. ATP + UDP-N-acetylmuramoyl-L-alanyl-gamma-D-glutamyl-meso-2,6-diaminopimelate + D-Alanyl-D-alanine <=> ADP + Orthophosphate + UDP-N-acetylmuramoyl-L-alanyl-D-glutamyl-6-carboxy-L-lysyl-D-alanyl-D-alanine (R04617, EC 6.3.2.10). Catalysed by UDP-N-acetylmuramoyl-tripeptide--D-alanyl-D-alanine ligase: Dalk_3135.
* L-Homoserine <=> L-Aspartate 4-semialdehyde. L-Homoserine + NAD+ <=> L-Aspartate 4-semialdehyde + NADH + H+ (R01773, EC 1.1.1.3). Catalysed by homoserine dehydrogenase: Dalk_0711.
* L-Homoserine <=> L-Aspartate 4-semialdehyde. L-Homoserine + NADP+ <=> L-Aspartate 4-semialdehyde + NADPH + H+ (R01775, EC 1.1.1.3). Catalysed by homoserine dehydrogenase: Dalk_0711.

Modules complete in this genome:
* Lysine biosynthesis, DAP aminotransferase pathway, aspartate => lysine (M00527)
